A KEGG organism pathway
Organism: Aminipila butyrica (Prokaryotes > Bacteria > Clostridia > Aminipila)
Genes are placed on KEGG's reference pathway by orthology. The organism may not use every step.

## Reaction sequence 1 (genes listed for only part of it)
1) 5-Phospho-alpha-D-ribose 1-diphosphate + L-Glutamine => 5-Phosphoribosylamine. 5-Phosphoribosylamine + Diphosphate + L-Glutamate <=> L-Glutamine + 5-Phospho-alpha-D-ribose 1-diphosphate + H2O (R01072, EC 2.4.2.14). Catalysed by amidophosphoribosyltransferase: Ami103574_15270.
2) 5-Phosphoribosylamine => 5'-Phosphoribosylglycinamide. ATP + 5-Phosphoribosylamine + Glycine <=> ADP + Orthophosphate + 5'-Phosphoribosylglycinamide (R04144, EC 6.3.4.13). Catalysed by phosphoribosylamine---glycine ligase: purD (Ami103574_15250).
3) 5'-Phosphoribosylglycinamide => 5'-Phosphoribosyl-N-formylglycinamide. 10-Formyltetrahydrofolate + 5'-Phosphoribosylglycinamide <=> Tetrahydrofolate + 5'-Phosphoribosyl-N-formylglycinamide (R04325, EC 2.1.2.2). Catalysed by phosphoribosylglycinamide formyltransferase 1: Ami103574_15260.
4) 5'-Phosphoribosyl-N-formylglycinamide => 2-(Formamido)-N1-(5'-phosphoribosyl)acetamidine. ATP + 5'-Phosphoribosyl-N-formylglycinamide + L-Glutamine + H2O <=> ADP + Orthophosphate + 2-(Formamido)-N1-(5'-phosphoribosyl)acetamidine + L-Glutamate (R04463, EC 6.3.5.3). Catalysed by phosphoribosylformylglycinamidine synthase: Ami103574_15285.
5) 2-(Formamido)-N1-(5'-phosphoribosyl)acetamidine => Aminoimidazole ribotide. ATP + 2-(Formamido)-N1-(5'-phosphoribosyl)acetamidine <=> ADP + Orthophosphate + Aminoimidazole ribotide (R04208, EC 6.3.3.1). Catalysed by phosphoribosylformylglycinamidine cyclo-ligase: Ami103574_15265.
6) Aminoimidazole ribotide => 5-Carboxyamino-1-(5-phospho-D-ribosyl)imidazole. Reaction R07404. No gene is listed for this step.
7) 5-Carboxyamino-1-(5-phospho-D-ribosyl)imidazole <=> 1-(5-Phospho-D-ribosyl)-5-amino-4-imidazolecarboxylate (R07405, EC 5.4.99.18). Catalysed by 5-(carboxyamino)imidazole ribonucleotide mutase: purE (Ami103574_15280).
8) 1-(5-Phospho-D-ribosyl)-5-amino-4-imidazolecarboxylate <=> 1-(5'-Phosphoribosyl)-5-amino-4-(N-succinocarboxamide)-imidazole. ATP + 1-(5-Phospho-D-ribosyl)-5-amino-4-imidazolecarboxylate + L-Aspartate <=> ADP + Orthophosphate + 1-(5'-Phosphoribosyl)-5-amino-4-(N-succinocarboxamide)-imidazole (R04591, EC 6.3.2.6). Catalysed by phosphoribosylaminoimidazole-succinocarboxamide synthase: Ami103574_15275.
9) 1-(5'-Phosphoribosyl)-5-amino-4-(N-succinocarboxamide)-imidazole <=> 1-(5'-Phosphoribosyl)-5-amino-4-imidazolecarboxamide. 1-(5'-Phosphoribosyl)-5-amino-4-(N-succinocarboxamide)-imidazole <=> Fumarate + 1-(5'-Phosphoribosyl)-5-amino-4-imidazolecarboxamide (R04559, EC 4.3.2.2). Catalysed by adenylosuccinate lyase: Ami103574_01665.
10) 1-(5'-Phosphoribosyl)-5-amino-4-imidazolecarboxamide => 1-(5'-Phosphoribosyl)-5-formamido-4-imidazolecarboxamide. 10-Formyltetrahydrofolate + 1-(5'-Phosphoribosyl)-5-amino-4-imidazolecarboxamide <=> Tetrahydrofolate + 1-(5'-Phosphoribosyl)-5-formamido-4-imidazolecarboxamide (R04560, EC 2.1.2.3). Catalysed by phosphoribosylaminoimidazolecarboxamide formyltransferase / IMP cyclohydrolase: purH (Ami103574_15255).
11) 1-(5'-Phosphoribosyl)-5-formamido-4-imidazolecarboxamide <=> IMP. IMP + H2O <=> 1-(5'-Phosphoribosyl)-5-formamido-4-imidazolecarboxamide (R01127, EC 3.5.4.10). Catalysed by phosphoribosylaminoimidazolecarboxamide formyltransferase / IMP cyclohydrolase: purH.

## Reaction sequence 2 (genes listed for only part of it)
1) IMP => Xanthosine 5'-phosphate. IMP + NAD+ + H2O <=> Xanthosine 5'-phosphate + NADH + H+ (R01130, EC 1.1.1.205). Catalysed by IMP dehydrogenase: Ami103574_14300.
2) Xanthosine 5'-phosphate => GMP. ATP + Xanthosine 5'-phosphate + Ammonia <=> AMP + Diphosphate + GMP (R01230, EC 6.3.5.2). Catalysed by GMP synthase (glutamine-hydrolysing): guaA (Ami103574_14295). Alternatively: ATP + Xanthosine 5'-phosphate + L-Glutamine + H2O <=> AMP + Diphosphate + GMP + L-Glutamate (R01231, EC 6.3.5.2). Catalysed by GMP synthase (glutamine-hydrolysing): guaA.
3) GMP <=> GDP. ATP + GMP <=> ADP + GDP (R00332, EC 2.7.4.8). Catalysed by guanylate kinase: gmk (Ami103574_06650).
4) GDP <=> GTP. Reaction R00330. No gene is listed for this step.

## Reaction sequence 3 (genes listed for only part of it)
1) AMP => IMP. Reaction R00181. No gene is listed for this step.
2) IMP => Inosine. IMP + H2O <=> Inosine + Orthophosphate (R01126, EC 3.1.3.5). Catalysed by 5'/3'-nucleotidase: surE (Ami103574_15505).
3) From the substrate of step 1: AMP => Adenosine. AMP + H2O <=> Adenosine + Orthophosphate (R00183, EC 3.1.3.5). Catalysed by 5'/3'-nucleotidase: surE.
4) Adenosine => Inosine. Adenosine + H2O <=> Inosine + Ammonia (R01560, EC 3.5.4.4). Catalysed by purine-nucleoside/S-methyl-5'-thioadenosine phosphorylase / adenosine deaminase: pgeF (Ami103574_00680).
5) Inosine <=> Hypoxanthine. Inosine + Orthophosphate <=> Hypoxanthine + alpha-D-Ribose 1-phosphate (R01863, EC 2.4.2.1). Catalysed by purine-nucleoside phosphorylase: deoD (Ami103574_09515); purine-nucleoside/S-methyl-5'-thioadenosine phosphorylase / adenosine deaminase: pgeF.
6) Hypoxanthine => Xanthine. Reaction R01768 or R01769. No gene is listed for this step.
7) Xanthine => Urate. Reaction R02103 or R02107. No gene is listed for this step.

## Reaction sequence 4 (genes listed for only part of it)
1) IMP => N6-(1,2-Dicarboxyethyl)-AMP. GTP + IMP + L-Aspartate <=> GDP + Orthophosphate + N6-(1,2-Dicarboxyethyl)-AMP (R01135, EC 6.3.4.4). Catalysed by adenylosuccinate synthase: Ami103574_01670.
2) N6-(1,2-Dicarboxyethyl)-AMP => AMP. N6-(1,2-Dicarboxyethyl)-AMP <=> Fumarate + AMP (R01083, EC 4.3.2.2). Catalysed by adenylosuccinate lyase: Ami103574_01665.
3) AMP <=> ADP. ATP + AMP <=> 2 ADP (R00127, EC 2.7.4.3). Catalysed by adenylate kinase: Ami103574_03540.
4) ADP <=> ATP. Reaction R00331. No gene is listed for this step.

## Reaction sequence 5 (genes listed for only part of it)
1) GMP => Guanosine. GMP + H2O <=> Guanosine + Orthophosphate (R01227, EC 3.1.3.5). Catalysed by 5'/3'-nucleotidase: surE.
2) Guanosine <=> Guanine. Guanosine + Orthophosphate <=> Guanine + alpha-D-Ribose 1-phosphate (R02147, EC 2.4.2.1). Catalysed by purine-nucleoside phosphorylase: deoD; purine-nucleoside/S-methyl-5'-thioadenosine phosphorylase / adenosine deaminase: pgeF.
3) Guanine => Xanthine. Reaction R01676. No gene is listed for this step.
4) Xanthine => Urate. Reaction R02103 or R02107. No gene is listed for this step.

## Further reactions
- D-Ribose 5-phosphate => 5-Phospho-alpha-D-ribose 1-diphosphate. ATP + D-Ribose 5-phosphate <=> AMP + 5-Phospho-alpha-D-ribose 1-diphosphate (R01049, EC 2.7.6.1). Catalysed by ribose-phosphate pyrophosphokinase: Ami103574_09935.
- Hypoxanthine => IMP. IMP + Diphosphate <=> Hypoxanthine + 5-Phospho-alpha-D-ribose 1-diphosphate (R01132, EC 2.4.2.8). Catalysed by hypoxanthine phosphoribosyltransferase: hpt (Ami103574_03790).
- Adenine <=> Deoxyadenosine. Deoxyadenosine + Orthophosphate <=> Adenine + 2-Deoxy-D-ribose 1-phosphate (R02557, EC 2.4.2.1). Catalysed by purine-nucleoside phosphorylase: deoD.
- dAMP <=> dADP. ATP + dAMP <=> ADP + dADP (R01547, EC 2.7.4.3). Catalysed by adenylate kinase: Ami103574_03540.
- dAMP <=> Deoxyadenosine. dAMP + H2O <=> Deoxyadenosine + Orthophosphate (R02088, EC 3.1.3.5). Catalysed by 5'/3'-nucleotidase: surE.
- Deoxyinosine <=> Hypoxanthine. Deoxyinosine + Orthophosphate <=> Hypoxanthine + 2-Deoxy-D-ribose 1-phosphate (R02748, EC 2.4.2.1). Catalysed by purine-nucleoside phosphorylase: deoD.
- Adenosine <=> Adenine. Adenosine + Orthophosphate <=> Adenine + alpha-D-Ribose 1-phosphate (R01561, EC 2.4.2.1). Catalysed by purine-nucleoside phosphorylase: deoD; purine-nucleoside/S-methyl-5'-thioadenosine phosphorylase / adenosine deaminase: pgeF.
- Xanthine => Xanthosine 5'-phosphate. Xanthosine 5'-phosphate + Diphosphate <=> Xanthine + 5-Phospho-alpha-D-ribose 1-diphosphate (R02142, EC 2.4.2.22, 2.4.2.8). Catalysed by hypoxanthine phosphoribosyltransferase: hpt; xanthine phosphoribosyltransferase: Ami103574_03370.
- Xanthosine 5'-phosphate => Xanthosine. Xanthosine 5'-phosphate + H2O <=> Xanthosine + Orthophosphate (R02719, EC 3.1.3.5). Catalysed by 5'/3'-nucleotidase: surE.
- Xanthosine <=> Xanthine. Xanthosine + Orthophosphate <=> Xanthine + alpha-D-Ribose 1-phosphate (R02297, EC 2.4.2.1). Catalysed by purine-nucleoside phosphorylase: deoD.
- Carbamoyl phosphate => HCO3- + Ammonia. ATP + Ammonia + HCO3- <=> ADP + Carbamoyl phosphate + H2O (R00150, EC 2.7.2.2). Catalysed by carbamate kinase: arcC (Ami103574_09695).
- P1,P4-Bis(5'-adenosyl)tetraphosphate => ADP. P1,P4-Bis(5'-adenosyl)tetraphosphate + H2O <=> 2 ADP (R00125, EC 3.6.1.41). Catalysed by bis(5'-nucleosyl)-tetraphosphatase (symmetrical): Ami103574_08960.
- ATP => AMP. ATP + H2O <=> AMP + Diphosphate (R00087, EC 3.6.1.9). Catalysed by nucleoside triphosphate diphosphatase: mazG (Ami103574_09905).
- ATP => dATP. ATP + Formate <=> dATP + CO2 + H2O (R11634, EC 1.1.98.6). Catalysed by ribonucleoside-triphosphate reductase (formate): Ami103574_08500.
- Guanine => GMP. GMP + Diphosphate <=> Guanine + 5-Phospho-alpha-D-ribose 1-diphosphate (R01229, EC 2.4.2.22, 2.4.2.8). Catalysed by hypoxanthine phosphoribosyltransferase: hpt; xanthine phosphoribosyltransferase: Ami103574_03370.
- dGTP => dGMP. dGTP + H2O <=> dGMP + Diphosphate (R01855, EC 3.6.1.-). Catalysed by XTP/dITP diphosphohydrolase: rdgB (Ami103574_03080).
- dGMP <=> Deoxyguanosine. dGMP + H2O <=> Deoxyguanosine + Orthophosphate (R01968, EC 3.1.3.5). Catalysed by 5'/3'-nucleotidase: surE.
- dGMP <=> dGDP. ATP + dGMP <=> ADP + dGDP (R02090, EC 2.7.4.8). Catalysed by guanylate kinase: gmk.
- N6-Succino-2-amino-2'-deoxyadenylate => dZMP. N6-Succino-2-amino-2'-deoxyadenylate <=> dZMP + Fumarate (R12851, EC 4.3.2.2). Catalysed by adenylosuccinate lyase: Ami103574_01665.
- dZMP => dZDP. dZMP + ATP <=> dZDP + ADP (R12852, EC 2.7.4.8). Catalysed by guanylate kinase: gmk.
- Deoxyguanosine <=> Guanine. Deoxyguanosine + Orthophosphate <=> Guanine + 2-Deoxy-D-ribose 1-phosphate (R01969, EC 2.4.2.1). Catalysed by purine-nucleoside phosphorylase: deoD.
- dGTP => Deoxyguanosine. dGTP + H2O <=> Deoxyguanosine + Triphosphate (R01856, EC 3.1.5.1). Catalysed by dGTPase: Ami103574_09150, Ami103574_10700.
- GTP => GMP. GTP + H2O <=> GMP + Diphosphate (R00426, EC 3.6.1.9). Catalysed by nucleoside triphosphate diphosphatase: mazG.
- GTP => Guanosine 3'-diphosphate 5'-triphosphate. ATP + GTP <=> AMP + Guanosine 3'-diphosphate 5'-triphosphate (R00429, EC 2.7.6.5). Catalysed by GTP diphosphokinase / guanosine-3',5'-bis(diphosphate) 3'-diphosphatase: Ami103574_08995; GTP pyrophosphokinase: Ami103574_00310.
- Guanosine 3'-diphosphate 5'-triphosphate <=> Guanosine 3',5'-bis(diphosphate). Guanosine 3'-diphosphate 5'-triphosphate + H2O <=> Guanosine 3',5'-bis(diphosphate) + Orthophosphate (R03409, EC 3.6.1.11, 3.6.1.40). Catalysed by exopolyphosphatase / guanosine-5'-triphosphate,3'-diphosphate pyrophosphatase: Ami103574_01125.
- Guanosine 3',5'-bis(diphosphate) <=> GDP. Guanosine 3',5'-bis(diphosphate) + H2O <=> GDP + Diphosphate (R00336, EC 3.1.7.2). Catalysed by GTP diphosphokinase / guanosine-3',5'-bis(diphosphate) 3'-diphosphatase: Ami103574_08995.
- GTP => dGTP. GTP + Formate <=> dGTP + CO2 + H2O (R11633, EC 1.1.98.6). Catalysed by ribonucleoside-triphosphate reductase (formate): Ami103574_08500.
- ITP => IMP. ITP + H2O <=> IMP + Diphosphate (R00720, EC 3.6.1.66). Catalysed by XTP/dITP diphosphohydrolase: rdgB; nucleoside triphosphate diphosphatase: mazG.
- ADP-ribose => D-Ribose 5-phosphate. ADP-ribose + H2O <=> AMP + D-Ribose 5-phosphate (R01054, EC 3.6.1.13, 3.6.1.-). Catalysed by ADP-ribose diphosphatase: Ami103574_05810.
- alpha-D-Ribose 1-phosphate <=> D-Ribose 5-phosphate (R01057, EC 5.4.2.2, 5.4.2.7). Catalysed by phosphoglucomutase: Ami103574_01860; phosphopentomutase: Ami103574_11065.
- XTP => Xanthosine 5'-phosphate. XTP + H2O <=> Xanthosine 5'-phosphate + Diphosphate (R02720, EC 3.6.1.66). Catalysed by XTP/dITP diphosphohydrolase: rdgB.
- dITP => 2'-Deoxyinosine 5'-phosphate. dITP + H2O <=> 2'-Deoxyinosine 5'-phosphate + Diphosphate (R03531, EC 3.6.1.66). Catalysed by XTP/dITP diphosphohydrolase: rdgB.
- 3'-AMP => Adenosine. 3'-AMP + H2O <=> Adenosine + Orthophosphate (R01562, EC 3.1.3.6). Catalysed by 5'/3'-nucleotidase: surE.
- Guanosine 3'-phosphate => Guanosine. Guanosine 3'-phosphate + H2O <=> Guanosine + Orthophosphate (R02148, EC 3.1.3.6). Catalysed by 5'/3'-nucleotidase: surE.
- Sulfate => Adenylyl sulfate. ATP + Sulfate <=> Diphosphate + Adenylyl sulfate (R00529, EC 2.7.7.4). Catalysed by sulfate adenylyltransferase subunit 2: cysD (Ami103574_14720).

Name of this pathway: Purine metabolism - Aminipila butyrica
KEGG pathway abut00230
Class: Metabolism > Nucleotide metabolism

## Modules complete in this genome
- PRPP biosynthesis, ribose-5P => PRPP (M00005)
